Organism: Mucispirillum schaedleri ASF457, genome GCF_000487995.2 (Deferribacterota); 22 of 26 orthologous groups of one pathway present.

- AlaS, Alanyl-tRNA synthetase (COG0013; EC 6.1.1.7): N508_RS02750 (WP_023274868.1, 877 aa)
  tRNA(Ala) + L-alanine + ATP = L-alanyl-tRNA(Ala) + AMP + diphosphate
- ArgS, Arginyl-tRNA synthetase (COG0018; EC 6.1.1.19): N508_RS05650 (WP_023275434.1, 551 aa)
  tRNA(Arg) + L-arginine + ATP = L-arginyl-tRNA(Arg) + AMP + diphosphate
- AspS, Aspartyl-tRNA synthetase (COG0173; EC 6.1.1.12): N508_RS00790 (WP_023276178.1, 598 aa)
  tRNA(Asp) + L-aspartate + ATP = L-aspartyl-tRNA(Asp) + AMP + diphosphate
- CysS, Cysteinyl-tRNA synthetase (COG0215; EC 6.1.1.16): N508_RS09105 (WP_023276110.1, 476 aa)
  tRNA(Cys) + L-cysteine + ATP = L-cysteinyl-tRNA(Cys) + AMP + diphosphate
- GatA, Asp-tRNAAsn/Glu-tRNAGln amidotransferase A subunit or related amidase (COG0154; EC 6.3.5.7): N508_RS04330 (WP_023275179.1, 486 aa)
  L-glutamyl-tRNA(Gln) + L-glutamine + ATP + H2O = L-glutaminyl-tRNA(Gln) + L-glutamate + ADP + phosphate + H(+)
- GatB, Asp-tRNAAsn/Glu-tRNAGln amidotransferase B subunit (COG0064): N508_RS04325 (WP_023275178.1, 488 aa)
- GatC, Asp-tRNAAsn/Glu-tRNAGln amidotransferase C subunit (COG0721): N508_RS04335 (WP_023275180.1, 91 aa)
- GlyS, Glycyl-tRNA synthetase beta subunit (COG0751; EC 6.1.1.14): N508_RS07780 (WP_023275858.1, 689 aa)
  tRNA(Gly) + glycine + ATP = glycyl-tRNA(Gly) + AMP + diphosphate
- GlyQ, Glycyl-tRNA synthetase alpha subunit (COG0752; EC 6.1.1.14): N508_RS04860 (WP_023275278.1, 289 aa)
  tRNA(Gly) + glycine + ATP = glycyl-tRNA(Gly) + AMP + diphosphate
- HisS, Histidyl-tRNA synthetase (COG0124; EC 6.1.1.21): N508_RS00785 (WP_023276177.1, 417 aa)
  tRNA(His) + L-histidine + ATP = L-histidyl-tRNA(His) + AMP + diphosphate + H(+)
- IleS, Isoleucyl-tRNA synthetase (COG0060; EC 6.1.1.5): N508_RS02685 (WP_023274855.1, 929 aa)
  tRNA(Ile) + L-isoleucine + ATP = L-isoleucyl-tRNA(Ile) + AMP + diphosphate
- LeuS, Leucyl-tRNA synthetase (COG0495; EC 6.1.1.4): N508_RS01135 (WP_040637070.1, 851 aa)
  tRNA(Leu) + L-leucine + ATP = L-leucyl-tRNA(Leu) + AMP + diphosphate
- LysU, Lysyl-tRNA synthetase (class II) (COG1190; EC 6.1.1.6): N508_RS01040 (WP_023276228.1, 485 aa)
  tRNA(Lys) + L-lysine + ATP = L-lysyl-tRNA(Lys) + AMP + diphosphate
- MetG, Methionyl-tRNA synthetase (COG0143; EC 6.1.1.10): N508_RS04460 (WP_023275205.1, 639 aa)
  tRNA(Met) + L-methionine + ATP = L-methionyl-tRNA(Met) + AMP + diphosphate
- PheS, Phenylalanyl-tRNA synthetase alpha subunit (COG0016; EC 6.1.1.20): N508_RS08805 (WP_023276051.1, 339 aa)
  tRNA(Phe) + L-phenylalanine + ATP = L-phenylalanyl-tRNA(Phe) + AMP + diphosphate + H(+)
- PheT, Phenylalanyl-tRNA synthetase beta subunit (COG0072; EC 6.1.1.20): N508_RS08810 (WP_023276052.1, 799 aa)
  tRNA(Phe) + L-phenylalanine + ATP = L-phenylalanyl-tRNA(Phe) + AMP + diphosphate + H(+)
- ProS, Prolyl-tRNA synthetase (COG0442; EC 6.1.1.15): N508_RS08295 (WP_023275952.1, 579 aa)
  tRNA(Pro) + L-proline + ATP = L-prolyl-tRNA(Pro) + AMP + diphosphate
- SerS, Seryl-tRNA synthetase (COG0172; EC 6.1.1.11): N508_RS05325 (WP_023275370.1, 423 aa)
  (1) tRNA(Ser) + L-serine + ATP = L-seryl-tRNA(Ser) + AMP + diphosphate + H(+). (2) tRNA(Sec) + L-serine + ATP = L-seryl-tRNA(Sec) + AMP + diphosphate + H(+)
- TrpS, Tryptophanyl-tRNA synthetase (COG0180; EC 6.1.1.2): N508_RS01440 (WP_023276303.1, 326 aa)
  tRNA(Trp) + L-tryptophan + ATP = L-tryptophyl-tRNA(Trp) + AMP + diphosphate + H(+)
- TyrS, Tyrosyl-tRNA synthetase (COG0162; EC 6.1.1.1): N508_RS09830 (WP_023276906.1, 392 aa)
  tRNA(Tyr) + L-tyrosine + ATP = L-tyrosyl-tRNA(Tyr) + AMP + diphosphate + H(+)
- ThrS, Threonyl-tRNA synthetase (COG0441; EC 6.1.1.3): N508_RS09535 (WP_023276850.1, 640 aa)
  tRNA(Thr) + L-threonine + ATP = L-threonyl-tRNA(Thr) + AMP + diphosphate + H(+)
- ValS, Valyl-tRNA synthetase (COG0525; EC 6.1.1.9): N508_RS02305 (WP_023276472.1, 875 aa)
  tRNA(Val) + L-valine + ATP = L-valyl-tRNA(Val) + AMP + diphosphate
Not found in this genome: AsnS (COG0017), GRS1 (COG0423), LysS (COG1384), SepRS (COG2024)

Pathway or system: Aminoacyl-tRNA synthetases.
